2518162.3 (emmamglass/ProbioticsAndWomensHealth): Pyruvate metabolism
Organism: Peptacetobacter hominis
7 reactions and 17 genes.
The model file names no subsystems; reactions are grouped by the subsystem or pathway that their identifiers have in BiGG, VMH, KEGG or MetaCyc, so a group may be only a fragment of its pathway.
The model names genes by KEGG entries, such as spiu:SPICUR_03650. These are probably homologs, not this organism's own genes.

1. L-Lactate Dehydrogenase (Ferricytochrome) (rxn35452_c), EC 1.1.2.3
   2 Cytochrome c3+ + L-Lactate <-> 2 Cytochrome c2+ + Pyruvate + 2 H+  (cytosol)
   Genes: spiu:SPICUR_03650

2. Pyruvate Formate Lyase (rxn34258_c), EC 2.3.1.54
   CoA + Pyruvate <-> Formate + Acetyl-CoA  (cytosol)
   Genes: cpat:CLPA_c08120 or phx:KGNDJEFE_00387 or ciu:G4D55_04630 or phx:KGNDJEFE_02053 or cno:NT01CX_1220

3. NTP:pyruvate O2-phosphotransferase (rxn01667_c), EC 2.7.1.40
   NTP + Pyruvate <-> NDP + Phosphoenolpyruvate + H+  (cytosol)
   Genes: phx:KGNDJEFE_00464

4. 'malic' enzyme (rxn37872_c), EC 1.1.1.38, 1.1.1.39
   NAD + L-Malate <-> NADH + CO2 + Pyruvate  (cytosol)
   Genes: phx:KGNDJEFE_01794

5. Ppdk (rxn20655_c), EC 2.7.9.1
   ATP + Phosphate + Pyruvate -> PPi + AMP + Phosphoenolpyruvate + 2 H+  (cytosol)
   Genes: cdc:CD196_2254

6. (R)-S-Lactoylglutathione methylglyoxal-lyase (isomerizing) (rxn38132_c), EC 4.4.1.5
   (R)-S-Lactoylglutathione <-> GSH + 2-Oxopropanal  (cytosol)
   Genes: blon:BLIJ_0295 or phx:KGNDJEFE_00636

7. Glyoxalase Ii (rxn33079_c), EC 3.1.2.6
   H2O + (R)-S-Lactoylglutathione <-> D-Lactate + GSH + H+  (cytosol)
   Genes: paef:R50345_12285 or hcr:X271_00381 or phx:KGNDJEFE_00345 or phx:KGNDJEFE_01893 or clj:CLJU_c05640 or bpsi:IX83_06805

Genes: cpat:CLPA_c08120, phx:KGNDJEFE_00387, ciu:G4D55_04630, phx:KGNDJEFE_02053, cno:NT01CX_1220, spiu:SPICUR_03650, blon:BLIJ_0295, phx:KGNDJEFE_00636, phx:KGNDJEFE_00464, paef:R50345_12285, hcr:X271_00381, phx:KGNDJEFE_00345, phx:KGNDJEFE_01893, clj:CLJU_c05640, bpsi:IX83_06805, phx:KGNDJEFE_01794, cdc:CD196_2254